Path2Models BMID000000142423: Methane metabolism
Organism: Candidatus Blochmannia chromaiodes str. 640
11 reactions and 10 genes.
The model assigns no subsystems; reactions are grouped by the KEGG pathway of their KEGG reaction, so a group may be only a fragment of its pathway. Arrows are two-way because the pipeline did not curate directions.

- D-fructofuranose 1,6-bisphosphate(4-) ⇌ D-glyceraldehyde 3-phosphate + glycerone phosphate in the intracellular. D-fructose-1,6-bisphosphate D-glyceraldehyde-3-phosphate-lyase (glycerone-phosphate-forming) (EC 4.1.2.13), encoded by BCHRO640_269.
- 3-phospho-D-glycerate ⇌ 2-phospho-D-glycerate in the intracellular. 2-Phospho-D-glycerate 2,3-phosphomutase (EC 5.4.2.1, 5.4.2.4), encoded by BCHRO640_361.
- H2O + phosphoenolpyruvate ⇌ 2-phospho-D-glycerate in the intracellular. 2-phospho-D-glycerate hydro-lyase (phosphoenolpyruvate-forming) (EC 4.2.1.11), encoded by BCHRO640_163.
- H(+) + D-fructofuranose 1,6-bisphosphate(4-) + ADP ⇌ ATP + beta-D-fructofuranose 6-phosphate(2-) in the intracellular. ATP:D-fructose-6-phosphate 1-phosphotransferase (EC 2.7.1.11), encoded by BCHRO640_646.
- H2O + D-fructofuranose 1,6-bisphosphate(4-) ⇌ beta-D-fructofuranose 6-phosphate(2-) + phosphate in the intracellular. D-Fructose-1,6-bisphosphate 1-phosphohydrolase (EC 3.1.3.11), encoded by BCHRO640_646.
- 2-oxoglutarate + O-phospho-L-serine ⇌ 3-phospho-hydroxypyruvate + L-glutamate in the intracellular. 3-Phosphoserine:2-oxoglutarate aminotransferase (EC 2.6.1.52), encoded by BCHRO640_405.
- H(+) + CO(2) + reduced ferredoxin + acetyl-CoA(4-) ⇌ CoA + oxidized ferredoxin + pyruvate in the intracellular. pyruvate:ferredoxin 2-oxidoreductase (CoA-acetylating) (EC 1.2.7.-, 1.2.7.1), encoded by BCHRO640_157 or BCHRO640_158 or BCHRO640_159.
- H2O + pyruvate + ATP ⇌ 2 H(+) + AMP + phosphoenolpyruvate + phosphate in the intracellular. ATP:pyruvate,water phosphotransferase (EC 2.7.9.2), encoded by BCHRO640_479.
- (6R)-5,10-methylenetetrahydrofolate + H2O + glycine ⇌ L-serine + (6S)-5,6,7,8-tetrahydrofolate in the intracellular. 5,10-Methylenetetrahydrofolate:glycine hydroxymethyltransferase (EC 2.1.2.1), encoded by BCHRO640_571.
- H2O + glycine + 5,10-methylenetetrahydromethanopterin(3-) ⇌ L-serine + 5,6,7,8-tetrahydromethanopterin(3-) in the intracellular. 5,10-methylenetetrahydromethanopterin:glycine hydroxymethyltransferase (EC 2.1.2.-, 2.1.2.1), encoded by BCHRO640_571.
- L-serine + glyoxylate ⇌ glycine + 3-hydroxypyruvate in the intracellular. L-Serine:glyoxylate aminotransferase (EC 2.6.1.45), encoded by BCHRO640_571.

Genes: BCHRO640_269, BCHRO640_163, BCHRO640_361, BCHRO640_646, BCHRO640_405, BCHRO640_571, BCHRO640_157, BCHRO640_158, BCHRO640_159, BCHRO640_479